MapMan bin: Cytoskeleton organisation > plastid movement > WEB1-PMI2 actin filament reorganisation complex > component PMI2
Species: Brassica napus
Database: MapMan bin assignment (PLAZA 5.0)
Identifier: 20.5.7.2
Parent bin: Cytoskeleton organisation > plastid movement > WEB1-PMI2 actin filament reorganisation complex

Genes assigned to this bin (4):
- A04p11140
- A07p33640
- C04p44880
- C06p40220
